Enterobactin biosynthesis in Roseivivax jejudonensis

Class: Siderophore biosynthesis. Proteins placed by automatic annotation (unreviewed entries).

Member. Genes: npt (ROJ8625_00995, A0A1X6YL20)
  apo-[aryl-carrier protein] + CoA = holo-[aryl-carrier protein] + adenosine 3',5'-bisphosphate + H(+) [RHEA:48404]
  apo-[peptidyl-carrier protein] + CoA = holo-[peptidyl-carrier protein] + adenosine 3',5'-bisphosphate + H(+) [RHEA:46228]
